A KEGG organism pathway
Organism: Aerococcus urinaehominis (Prokaryotes > Bacteria > Bacilli > Aerococcus)
Projected from a reference pathway through KEGG orthologs, so not all of it need apply to this organism.

Reaction sequence 1
(1) L-Aspartate => 4-Phospho-L-aspartate. ATP + L-Aspartate <=> ADP + 4-Phospho-L-aspartate (R00480, EC 2.7.2.4). Catalysed by aspartate kinase: AWM75_01600.
(2) 4-Phospho-L-aspartate => L-Aspartate 4-semialdehyde. L-Aspartate 4-semialdehyde + Orthophosphate + NADP+ <=> 4-Phospho-L-aspartate + NADPH + H+ (R02291, EC 1.2.1.11). Catalysed by aspartate-semialdehyde dehydrogenase: AWM75_02765.
(3) L-Aspartate 4-semialdehyde <=> L-Homoserine. L-Homoserine + NAD+ <=> L-Aspartate 4-semialdehyde + NADH + H+ (R01773, EC 1.1.1.3). Catalysed by homoserine dehydrogenase: AWM75_06460. Alternatively: L-Homoserine + NADP+ <=> L-Aspartate 4-semialdehyde + NADPH + H+ (R01775, EC 1.1.1.3). Catalysed by homoserine dehydrogenase: AWM75_06460.
(4) L-Homoserine => O-Phospho-L-homoserine. ATP + L-Homoserine <=> ADP + O-Phospho-L-homoserine (R01771, EC 2.7.1.39). Catalysed by homoserine kinase: AWM75_06465.
(5) O-Phospho-L-homoserine => L-Threonine. O-Phospho-L-homoserine + H2O <=> L-Threonine + Orthophosphate (R01466, EC 4.2.3.1). Catalysed by threonine synthase: AWM75_02985.

Reaction sequence 2 (genes listed for only part of it)
(1) 3-Phospho-D-glycerate <=> 3-Phosphonooxypyruvate. 3-Phospho-D-glycerate + NAD+ <=> 3-Phosphonooxypyruvate + NADH + H+ (R01513, EC 1.1.1.95). Catalysed by D-3-phosphoglycerate dehydrogenase / 2-oxoglutarate reductase: AWM75_01720.
(2) 3-Phosphonooxypyruvate <=> O-Phospho-L-serine. O-Phospho-L-serine + 2-Oxoglutarate <=> 3-Phosphonooxypyruvate + L-Glutamate (R04173, EC 2.6.1.52). Catalysed by phosphoserine aminotransferase: AWM75_01725.
(3) O-Phospho-L-serine => L-Serine. Reaction R00582. No gene is listed for this step.

Further reactions
* Glycine <=> L-Serine. 5,10-Methylenetetrahydrofolate + Glycine + H2O <=> Tetrahydrofolate + L-Serine (R00945, EC 2.1.2.1). Catalysed by glycine hydroxymethyltransferase: glyA (AWM75_01555).
* L-Serine => Pyruvate. L-Serine <=> Pyruvate + Ammonia (R00220, EC 4.3.1.19). Catalysed by threonine dehydratase: AWM75_02960.
* Dihydrolipoylprotein => Lipoylprotein. Dihydrolipoylprotein + NAD+ <=> Lipoylprotein + NADH + H+ (R03815, EC 1.8.1.4). Catalysed by dihydrolipoyl dehydrogenase: AWM75_02920.
* L-Threonine => 2-Oxobutanoate. L-Threonine <=> 2-Oxobutanoate + Ammonia (R00996, EC 4.3.1.19). Catalysed by threonine dehydratase: AWM75_02960.
* D-Serine <=> Pyruvate. D-Serine <=> Pyruvate + Ammonia (R00221, EC 4.3.1.18). Catalysed by D-serine dehydratase: AWM75_07330.
* D-Glycerate <=> Hydroxypyruvate. D-Glycerate + NAD+ <=> Hydroxypyruvate + NADH + H+ (R01388, EC 1.1.1.29). Catalysed by glycerate dehydrogenase: AWM75_04720.
* 2-Phospho-D-glycerate <=> 3-Phospho-D-glycerate (R01518, EC 5.4.2.11, 5.4.2.12). Catalysed by 2,3-bisphosphoglycerate-dependent phosphoglycerate mutase: gpmA (AWM75_00845); 2,3-bisphosphoglycerate-independent phosphoglycerate mutase: AWM75_01735.

This pathway is Glycine, serine and threonine metabolism - Aerococcus urinaehominis.
KEGG pathway auh00260
Class: Metabolism > Amino acid metabolism

Modules complete in this genome
* Threonine biosynthesis, aspartate => homoserine => threonine (M00018)
